Glycerophospholipid metabolism in Lachnospiraceae nov ERR2230057 (part 2 of 2)
Subsystem of AGORA2 Lachnospiraceae nov ERR2230057, a genome-scale metabolic model of Lachnospiraceae nov ERR2230057, version 2.01. It holds 148 reactions and 17 genes.
Reactions are grouped by the subsystem they have in other AGORA2 strains.

- 1-isotetradecanoyl-sn-glycerol 3-phosphate (12-methyl-tridecanoyl, iso-C14) + fa1coa,Iso-C14:0 CoA Isotetradecanoyl-CoA => CoA + H+ + 1,2-diisotetradecanoyl-sn-glycerol 3-phosphate (12-methyl-tridecanoyl, iso-C14) in the cytoplasm. isotetradecanoyl-1-acylglycerol-3-phosphate O-acyltransferase (EC 2.3.1.51), encoded by ERR2230057.contigs.RAST.CDS.1179 or ERR2230057.contigs.RAST.CDS.1843. MetaNetX MNXR28673.
- CTP + H+ + 1,2-diisotetradecanoyl-sn-glycerol 3-phosphate (12-methyl-tridecanoyl, iso-C14) => CDP-1,2-diisotetradecanoylglycerol (12-methyl-tridecanoyl, iso-C14) + Diphosphate in the cytoplasm. isotetradecanoyl-phosphatidate cytidylyltransferase (EC 2.7.7.41), encoded by ERR2230057.contigs.RAST.CDS.2939. MetaNetX MNXR80503.
- CDP-1,2-diisotetradecanoylglycerol (12-methyl-tridecanoyl, iso-C14) + Glycerol 3-phosphate => CMP + H+ + Phosphatidylglycerophosphate (12-methyltridecanoyl, iso-C14) in the cytoplasm. isotetradecanoyl-CDPdiacylglycerolsn-glycerol-3-phosphate 3-phosphatidyltransferase (EC 2.7.8.5), encoded by ERR2230057.contigs.RAST.CDS.3080 or ERR2230057.contigs.RAST.CDS.2695. MetaNetX MNXR28718.
- Glycerol 3-phosphate + H+ + fa3coa,Iso-C15:0 CoA Isopentadecanoyl-CoA => 1-isopentadecanoyl-sn-glycerol 3-phosphate (13-methyl-tetradecanoyl, iso-C15) + CoA in the cytoplasm. isopentadecanoyl-glycerol-3-phosphate O-acyltransferase (EC 2.3.1.15), encoded by ERR2230057.contigs.RAST.CDS.2772 and ERR2230057.contigs.RAST.CDS.3206. MetaNetX MNXR28665.
- 1-isopentadecanoyl-sn-glycerol 3-phosphate (13-methyl-tetradecanoyl, iso-C15) + fa3coa,Iso-C15:0 CoA Isopentadecanoyl-CoA => CoA + H+ + 1,2-diisopentadecanoyl-sn-glycerol 3-phosphate (13-methyl-tetradecanoyl, iso-C15) in the cytoplasm. isopentadecanoyl-1-acylglycerol-3-phosphate O-acyltransferase (EC 2.3.1.51), encoded by ERR2230057.contigs.RAST.CDS.1843 or ERR2230057.contigs.RAST.CDS.1179. MetaNetX MNXR28674.
- CTP + H+ + 1,2-diisopentadecanoyl-sn-glycerol 3-phosphate (13-methyl-tetradecanoyl, iso-C15) => CDP-1,2-diisopentadecanoylglycerol (13-methyl-tetradecanoyl, iso-C15) + Diphosphate in the cytoplasm. isopentadecanoyl-phosphatidate cytidylyltransferase (EC 2.7.7.41), encoded by ERR2230057.contigs.RAST.CDS.2939. MetaNetX MNXR80504.
- CDP-1,2-diisopentadecanoylglycerol (13-methyl-tetradecanoyl, iso-C15) + Glycerol 3-phosphate => CMP + H+ + Phosphatidylglycerophosphate (13-methyltetradecanoyl, iso-C15) in the cytoplasm. isopentadecanoyl-CDPdiacylglycerolsn-glycerol-3-phosphate 3-phosphatidyltransferase (EC 2.7.8.5), encoded by ERR2230057.contigs.RAST.CDS.3080 or ERR2230057.contigs.RAST.CDS.2695. MetaNetX MNXR28719.
- Glycerol 3-phosphate + H+ + fa6coa,Iso-C16:0 CoA Isohexadecanoyl-CoA => 1-isohexadecanoyl-sn-glycerol 3-phosphate (14-methyl-pentadecanoyl, iso-C16) + CoA in the cytoplasm. isohexadecanoyl-glycerol-3-phosphate O-acyltransferase (EC 2.3.1.15), encoded by ERR2230057.contigs.RAST.CDS.2772 and ERR2230057.contigs.RAST.CDS.3206. MetaNetX MNXR28667.
- 1-isohexadecanoyl-sn-glycerol 3-phosphate (14-methyl-pentadecanoyl, iso-C16) + fa6coa,Iso-C16:0 CoA Isohexadecanoyl-CoA => CoA + H+ + 1,2-diisohexadecanoyl-sn-glycerol 3-phosphate (14-methyl-pentadecanoyl, iso-C16) in the cytoplasm. isohexadecanoyl-1-acylglycerol-3-phosphate O-acyltransferase (EC 2.3.1.51), encoded by ERR2230057.contigs.RAST.CDS.1843 or ERR2230057.contigs.RAST.CDS.1179. MetaNetX MNXR28676.
- CTP + H+ + 1,2-diisohexadecanoyl-sn-glycerol 3-phosphate (14-methyl-pentadecanoyl, iso-C16) => CDP-1,2-diisohexadecanoylglycerol (14-methyl-pentadecanoyl, iso-C16) + Diphosphate in the cytoplasm. isohexadecanoyl-phosphatidate cytidylyltransferase (EC 2.7.7.41), encoded by ERR2230057.contigs.RAST.CDS.2939. MetaNetX MNXR80506.
- CDP-1,2-diisohexadecanoylglycerol (14-methyl-pentadecanoyl, iso-C16) + Glycerol 3-phosphate => CMP + H+ + Phosphatidylglycerophosphate (14-methylpentadecanoyl, iso-C16) in the cytoplasm. isohexadecanoyl-CDPdiacylglycerolsn-glycerol-3-phosphate 3-phosphatidyltransferase (EC 2.7.8.5), encoded by ERR2230057.contigs.RAST.CDS.2695 or ERR2230057.contigs.RAST.CDS.3080. MetaNetX MNXR28721.
- Glycerol 3-phosphate + fa11coa, Iso-C17:0 CoA Isoheptadecanoyl-CoA => 1-isoheptadecanoyl-sn-glycerol 3-phosphate (15-methyl-hexadecanoyl, iso-C17) + CoA in the cytoplasm. isoheptadecanoyl-glycerol-3-phosphate O-acyltransferase (EC 2.3.1.15), encoded by ERR2230057.contigs.RAST.CDS.3206 and ERR2230057.contigs.RAST.CDS.2772. MetaNetX MNXR28662.
- 1-isoheptadecanoyl-sn-glycerol 3-phosphate (15-methyl-hexadecanoyl, iso-C17) + fa11coa, Iso-C17:0 CoA Isoheptadecanoyl-CoA => CoA + 1,2-diisoheptadecanoyl-sn-glycerol 3-phosphate (15-methyl-hexadecanoyl, iso-C17) in the cytoplasm. isoheptadecanoyl-1-acylglycerol-3-phosphate O-acyltransferase (EC 2.3.1.51), encoded by ERR2230057.contigs.RAST.CDS.1843 or ERR2230057.contigs.RAST.CDS.1179. MetaNetX MNXR28672.
- CTP + H+ + 1,2-diisoheptadecanoyl-sn-glycerol 3-phosphate (15-methyl-hexadecanoyl, iso-C17) => CDP-1,2-diisoheptadecanoylglycerol (15-methyl-hexadecanoyl, iso-C17) + Diphosphate in the cytoplasm. isoheptadecanoyl-phosphatidate cytidylyltransferase (EC 2.7.7.41), encoded by ERR2230057.contigs.RAST.CDS.2939. MetaNetX MNXR80501.
- CDP-1,2-diisoheptadecanoylglycerol (15-methyl-hexadecanoyl, iso-C17) + Glycerol 3-phosphate => CMP + H+ + Phosphatidylglycerophosphate (15-methyl-hexadecanoyl, iso-C17) in the cytoplasm. isoheptadecanoyl-CDPdiacylglycerolsn-glycerol-3-phosphate 3-phosphatidyltransferase (EC 2.7.8.5), encoded by ERR2230057.contigs.RAST.CDS.3080 or ERR2230057.contigs.RAST.CDS.2695. MetaNetX MNXR28716.
- H2O + Phosphatidylglycerophosphate (15-methyl-hexadecanoyl, iso-C17) => Phosphatidylglycerol (15-methyl-hexadecanoyl, iso-C17) + phosphate in the cytoplasm. isoheptadecanoyl-Phosphatidylglycerophosphate phosphohydrolase (EC 3.1.3.27), no gene assigned. MetaNetX MNXR28722.
- CDP-1,2-diisoheptadecanoylglycerol (15-methyl-hexadecanoyl, iso-C17) + L-serine => CMP + H+ + Phosphatidylserine (15-methyl-hexadecanoyl, iso-C17) in the cytoplasm. isoheptadecanoyl-CDPdiacylglycerol-serine O-phosphatidyltransferase (EC 2.7.8.8), no gene assigned. MetaNetX MNXR28683.
- H+ + Phosphatidylserine (15-methyl-hexadecanoyl, iso-C17) => CO2 + Phosphatidylethanolamine (15-methyl-hexadecanoyl, iso-C17) in the cytoplasm. isoheptadecanoyl-phosphatidylserine decarboxylase (EC 4.1.1.65), no gene assigned. MetaNetX MNXR28689.
- CTP + Glycerol 3-phosphate + H+ => CDPglycerol + Diphosphate in the cytoplasm. glycerol-3-phosphate cytidylyltransferase (EC 2.7.7.39), no gene assigned. MetaNetX MNXR99874.
- Glycerol 3-phosphate + NAD+ <=> Dihydroxyacetone phosphate + H+ + NADH in the cytoplasm. Glycerol-3-Phosphate Dehydrogenase (NAD) (EC 1.1.1.94), encoded by ERR2230057.contigs.RAST.CDS.2773. MetaNetX MNXR2438.
- Dihydroxyacetone phosphate + H2O => glycerone + phosphate in the cytoplasm. Alkaline Phosphatase (EC 3.1.3.1), encoded by ERR2230057.contigs.RAST.CDS.1791. MetaNetX MNXR662.
- Glycerol 3-phosphate + NADP+ => Dihydroxyacetone phosphate + H+ + NADPH in the cytoplasm. glycerol-3-phosphate dehydrogenase (NADP) (EC 1.1.1.94), encoded by ERR2230057.contigs.RAST.CDS.2773. Rhea 11099; KEGG R00844; MetaNetX MNXR99877.
- CDP-1,2-dioctadecanoylglycerol + L-serine => CMP + H+ + phosphatidylserine (dioctadecanoyl, n-C18:0) in the cytoplasm. Phosphatidylserine syntase (n-C18:0) (EC 2.7.8.8), no gene assigned. MetaNetX MNXR69817.
- H+ + phosphatidylserine (dioctadecanoyl, n-C18:0) => CO2 + phosphatidylethanolamine (dioctadecanoyl, n-C18:0) in the cytoplasm. Phosphatidylserine decarboxylase (n-C18:0) (EC 4.1.1.65), no gene assigned. MetaNetX MNXR69806.
- 1,2-Diacyl-sn-glycerol (didodecanoyl, n-C12:0) + ATP => ADP + H+ + 1,2-didodecanoyl-sn-glycerol 3-phosphate in the cytoplasm. diacylglycerol kinase (n-C12:0) (EC 2.7.1.107), encoded by ERR2230057.contigs.RAST.CDS.2625. MetaNetX MNXR94179.
- 1,2-Diacyl-sn-glycerol (ditetradecanoyl, n-C14:0) + ATP => ADP + H+ + 1,2-ditetradecanoyl-sn-glycerol 3-phosphate in the cytoplasm. diacylglycerol kinase (n-C14:0) (EC 2.7.1.107), encoded by ERR2230057.contigs.RAST.CDS.2625. MetaNetX MNXR94180.
- 1,2-Diacyl-sn-glycerol (ditetradec-7-enoyl, n-C14:1) + ATP => ADP + H+ + 1,2-ditetradec-7-enoyl-sn-glycerol 3-phosphate in the cytoplasm. diacylglycerol kinase (n-C14:1) (EC 2.7.1.107), encoded by ERR2230057.contigs.RAST.CDS.2625. MetaNetX MNXR94181.
- 1,2-Diacyl-sn-glycerol (dihexadecanoyl, n-C16:0) + ATP => ADP + H+ + 1,2-dihexadecanoyl-sn-glycerol 3-phosphate in the cytoplasm. diacylglycerol kinase (n-C16:0) (EC 2.7.1.107), encoded by ERR2230057.contigs.RAST.CDS.2625. MetaNetX MNXR82117.
- 1,2-Diacyl-sn-glycerol (dihexadec-9-enoyl, n-C16:1) + ATP => ADP + H+ + 1,2-dihexadec-9-enoyl-sn-glycerol 3-phosphate in the cytoplasm. diacylglycerol kinase (n-C16:1) (EC 2.7.1.107), encoded by ERR2230057.contigs.RAST.CDS.2625. MetaNetX MNXR94182.
- 1,2-Diacyl-sn-glycerol (dioctadecanoyl, n-C18:0) + ATP => ADP + H+ + 1,2-dioctadecanoyl-sn-glycerol 3-phosphate in the cytoplasm. diacylglycerol kinase (n-C18:0) (EC 2.7.1.107), encoded by ERR2230057.contigs.RAST.CDS.2625. MetaNetX MNXR94183.
- 1,2-Diacyl-sn-glycerol (dioctadec-11-enoyl, n-C18:1) + ATP => ADP + H+ + 1,2-dioctadec-11-enoyl-sn-glycerol 3-phosphate in the cytoplasm. diacylglycerol kinase (n-C18:1) (EC 2.7.1.107), encoded by ERR2230057.contigs.RAST.CDS.2625. MetaNetX MNXR94184.
- sn-Glycero-3-phosphocholine + H2O => Choline + Glycerol 3-phosphate + H+ in the cytoplasm. Glycerophosphodiester Phosphodiesterase (Glycerophosphocholine) (EC 3.1.4.2, 3.1.4.46), encoded by ERR2230057.contigs.RAST.CDS.1544 or ERR2230057.contigs.RAST.CDS.941. Rhea 16064; KEGG R01030; MetaNetX MNXR100410.
- 1,2-Dianteisoheptadecanoyl-sn-glycerol + ATP => ADP + H+ + 1,2-dianteisoheptadecanoyl-sn-glycerol 3-phosphate (14-methyl-hexadecanoyl, anteiso-C17) in the cytoplasm. anteisoheptadecanoyl-Diacylglycerol kinase (EC 2.7.1.107), encoded by ERR2230057.contigs.RAST.CDS.2625. MetaNetX MNXR28711.
- 1,2-Dianteisopentadecanoyl-sn-glycerol + ATP => ADP + H+ + 1,2-dianteisopentadecanoyl-sn-glycerol 3-phosphate (12-methyl-tetradecanoyl, anteiso-C15) in the cytoplasm. anteisopentadecanoyl-Diacylglycerol kinase (EC 2.7.1.107), encoded by ERR2230057.contigs.RAST.CDS.2625. MetaNetX MNXR28714.
- 1,2-Diisoheptadecanoyl-sn-glycerol + ATP => ADP + H+ + 1,2-diisoheptadecanoyl-sn-glycerol 3-phosphate (15-methyl-hexadecanoyl, iso-C17) in the cytoplasm. isoheptadecanoyl-Diacylglycerol kinase (EC 2.7.1.107), encoded by ERR2230057.contigs.RAST.CDS.2625. MetaNetX MNXR28710.
- 1,2-Diisohexadecanoyl-sn-glycerol + ATP => ADP + H+ + 1,2-diisohexadecanoyl-sn-glycerol 3-phosphate (14-methyl-pentadecanoyl, iso-C16) in the cytoplasm. isohexadecanoyl-Diacylglycerol kinase (EC 2.7.1.107), encoded by ERR2230057.contigs.RAST.CDS.2625. MetaNetX MNXR28715.
- 1,2-Diisopentadecanoyl-sn-glycerol + ATP => ADP + H+ + 1,2-diisopentadecanoyl-sn-glycerol 3-phosphate (13-methyl-tetradecanoyl, iso-C15) in the cytoplasm. isopentadecanoyl-Diacylglycerol kinase (EC 2.7.1.107), encoded by ERR2230057.contigs.RAST.CDS.2625. MetaNetX MNXR28713.
- 1,2-Diisotetradecanoyl-sn-glycerol + ATP => ADP + H+ + 1,2-diisotetradecanoyl-sn-glycerol 3-phosphate (12-methyl-tridecanoyl, iso-C14) in the cytoplasm. isotetradecanoyl-Diacylglycerol kinase (EC 2.7.1.107), encoded by ERR2230057.contigs.RAST.CDS.2625. MetaNetX MNXR28712.
- 1-Acyl-sn-glycero-3-phosphoethanolamine (n-C12:0) + H2O => laurate + sn-Glycero-3-phosphoethanolamine + H+ in the cytoplasm. Lysophospholipase L1 (2-acylglycerophosphoethanolamine, n-C12:0) (EC 3.1.1.5), encoded by ERR2230057.contigs.RAST.CDS.634. MetaNetX MNXR94194.
- sn-Glycero-3-phosphoethanolamine + H2O => Ethanolamine + Glycerol 3-phosphate + H+ in the cytoplasm. Glycerophosphodiester phosphodiesterase (Glycerophosphoethanolamine) (EC 3.1.4.46), encoded by ERR2230057.contigs.RAST.CDS.1544 or ERR2230057.contigs.RAST.CDS.941. MetaNetX MNXR2803.
- 1-Acyl-sn-glycero-3-phosphoethanolamine (n-C14:0) + H2O => sn-Glycero-3-phosphoethanolamine + H+ + tetradecanoate (n-C14:0) in the cytoplasm. Lysophospholipase L1 (2-acylglycerophosphoethanolamine, n-C14:0) (EC 3.1.1.5), encoded by ERR2230057.contigs.RAST.CDS.634. MetaNetX MNXR3277.
- 1-Acyl-sn-glycero-3-phosphoethanolamine (n-C14:1) + H2O => sn-Glycero-3-phosphoethanolamine + H+ + tetradecenoate (n-C14:1) in the cytoplasm. Lysophospholipase L1 (2-acylglycerophosphoethanolamine, n-C14:1) (EC 3.1.1.5), encoded by ERR2230057.contigs.RAST.CDS.634. MetaNetX MNXR94195.
- 1-Acyl-sn-glycero-3-phosphoethanolamine (n-C16:0) + H2O => sn-Glycero-3-phosphoethanolamine + H+ + Hexadecanoate (n-C16:0) in the cytoplasm. Lysophospholipase L1 (2-acylglycerophosphoethanolamine, n-C16:0) (EC 3.1.1.5), encoded by ERR2230057.contigs.RAST.CDS.634. MetaNetX MNXR3279.
- 1-Acyl-sn-glycero-3-phosphoethanolamine (n-C16:1) + H2O => sn-Glycero-3-phosphoethanolamine + H+ + Hexadecenoate (n-C16:1) in the cytoplasm. Lysophospholipase L1 (2-acylglycerophosphoethanolamine, n-C16:1) (EC 3.1.1.5), encoded by ERR2230057.contigs.RAST.CDS.634. MetaNetX MNXR94196.
- 1-Acyl-sn-glycero-3-phosphoethanolamine (n-C18:0) + H2O => sn-Glycero-3-phosphoethanolamine + H+ + octadecanoate (n-C18:0) in the cytoplasm. Lysophospholipase L1 (2-acylglycerophosphoethanolamine, n-C18:0) (EC 3.1.1.5), encoded by ERR2230057.contigs.RAST.CDS.634. MetaNetX MNXR80382.
- 1-Acyl-sn-glycero-3-phosphoethanolamine (n-C18:1) + H2O => sn-Glycero-3-phosphoethanolamine + H+ + octadecenoate (n-C18:1) in the cytoplasm. Lysophospholipase L1 (2-acylglycerophosphoethanolamine, n-C18:1) (EC 3.1.1.5), encoded by ERR2230057.contigs.RAST.CDS.634. MetaNetX MNXR80383.
- 1-Acyl-sn-glycero-3-phosphoglycerol (n-C12:0) + H2O => laurate + Glycerophosphoglycerol + H+ in the cytoplasm. Lysophospholipase L1 (2-acylglycerophosphoglycerol, n-C12:0) (EC 3.1.1.5), encoded by ERR2230057.contigs.RAST.CDS.634. MetaNetX MNXR94197.
- Glycerophosphoglycerol + H2O => Glycerol 3-phosphate + Glycerol + H+ in the cytoplasm. Glycerophosphodiester phosphodiesterase (Glycerophosphoglycerol) (EC 3.1.4.46), encoded by ERR2230057.contigs.RAST.CDS.1544 or ERR2230057.contigs.RAST.CDS.941. MetaNetX MNXR69183.
- 1-Acyl-sn-glycero-3-phosphoglycerol (n-C14:0) + H2O => Glycerophosphoglycerol + H+ + tetradecanoate (n-C14:0) in the cytoplasm. Lysophospholipase L1 (2-acylglycerophosphoglycerol, n-C14:0) (EC 3.1.1.5), encoded by ERR2230057.contigs.RAST.CDS.634. MetaNetX MNXR94198.
- 1-Acyl-sn-glycero-3-phosphoglycerol (n-C14:1) + H2O => Glycerophosphoglycerol + H+ + tetradecenoate (n-C14:1) in the cytoplasm. Lysophospholipase L1 (2-acylglycerophosphoglycerol, n-C14:1) (EC 3.1.1.5), encoded by ERR2230057.contigs.RAST.CDS.634. MetaNetX MNXR94199.
- 1-Acyl-sn-glycero-3-phosphoglycerol (n-C16:0) + H2O => Glycerophosphoglycerol + H+ + Hexadecanoate (n-C16:0) in the cytoplasm. Lysophospholipase L1 (2-acylglycerophosphoglycerol, n-C16:0) (EC 3.1.1.5), encoded by ERR2230057.contigs.RAST.CDS.634. MetaNetX MNXR94200.
- 1-Acyl-sn-glycero-3-phosphoglycerol (n-C16:1) + H2O => Glycerophosphoglycerol + H+ + Hexadecenoate (n-C16:1) in the cytoplasm. Lysophospholipase L1 (2-acylglycerophosphoglycerol, n-C16:1) (EC 3.1.1.5), encoded by ERR2230057.contigs.RAST.CDS.634. MetaNetX MNXR94201.
- 1-Acyl-sn-glycero-3-phosphoglycerol (n-C18:0) + H2O => Glycerophosphoglycerol + H+ + octadecanoate (n-C18:0) in the cytoplasm. Lysophospholipase L1 (2-acylglycerophosphoglycerol, n-C18:0) (EC 3.1.1.5), encoded by ERR2230057.contigs.RAST.CDS.634. MetaNetX MNXR94202.
- 1-Acyl-sn-glycero-3-phosphoglycerol (n-C18:1) + H2O => Glycerophosphoglycerol + H+ + octadecenoate (n-C18:1) in the cytoplasm. Lysophospholipase L1 (2-acylglycerophosphoglycerol, n-C18:1) (EC 3.1.1.5), encoded by ERR2230057.contigs.RAST.CDS.634. MetaNetX MNXR69346.
- 2-dodecanoyl-sn-glycerol 3-phosphate + H2O => laurate + Glycerol 3-phosphate + 2 H+ in the cytoplasm. Lysophospholipase L2 (2-acylglycerophosphotidate, n-C12:0) (EC 3.1.1.5), encoded by ERR2230057.contigs.RAST.CDS.634. MetaNetX MNXR69347.
- 2-tetradecanoyl-sn-glycerol 3-phosphate + H2O => Glycerol 3-phosphate + 2 H+ + tetradecanoate (n-C14:0) in the cytoplasm. Lysophospholipase L2 (2-acylglycerophosphotidate, n-C14:0) (EC 3.1.1.5), encoded by ERR2230057.contigs.RAST.CDS.634. MetaNetX MNXR69348.
- 2-tetradec-7-enoyl-sn-glycerol 3-phosphate + H2O => Glycerol 3-phosphate + 2 H+ + tetradecenoate (n-C14:1) in the cytoplasm. Lysophospholipase L2 (2-acylglycerophosphotidate, n-C14:1) (EC 3.1.1.5), encoded by ERR2230057.contigs.RAST.CDS.634. MetaNetX MNXR69349.
- 2-hexadecanoyl-sn-glycerol 3-phosphate + H2O => Glycerol 3-phosphate + 2 H+ + Hexadecanoate (n-C16:0) in the cytoplasm. Lysophospholipase L2 (2-acylglycerophosphotidate, n-C16:0) (EC 3.1.1.5), encoded by ERR2230057.contigs.RAST.CDS.634. MetaNetX MNXR83224.
- 2-hexadec-9-enoyl-sn-glycerol 3-phosphate + H2O => Glycerol 3-phosphate + 2 H+ + Hexadecenoate (n-C16:1) in the cytoplasm. Lysophospholipase L2 (2-acylglycerophosphotidate, n-C16:1) (EC 3.1.1.5), encoded by ERR2230057.contigs.RAST.CDS.634. MetaNetX MNXR80385.
- 2-octadecanoyl-sn-glycerol 3-phosphate + H2O => Glycerol 3-phosphate + 2 H+ + octadecanoate (n-C18:0) in the cytoplasm. Lysophospholipase L2 (2-acylglycerophosphotidate, n-C18:0) (EC 3.1.1.5), encoded by ERR2230057.contigs.RAST.CDS.634. MetaNetX MNXR83225.
- 2-octadec-11-enoyl-sn-glycerol 3-phosphate + H2O => Glycerol 3-phosphate + 2 H+ + octadecenoate (n-C18:1) in the cytoplasm. Lysophospholipase L2 (2-acylglycerophosphotidate, n-C18:1) (EC 3.1.1.5), encoded by ERR2230057.contigs.RAST.CDS.634. MetaNetX MNXR69352.
- 2-Acyl-sn-glycero-3-phosphoethanolamine (n-C12:0) + H2O => laurate + sn-Glycero-3-phosphoethanolamine + H+ in the cytoplasm. Lysophospholipase L2 (2-acylglycerophosphoethanolamine, n-C12:0) (EC 3.1.1.5), encoded by ERR2230057.contigs.RAST.CDS.634. MetaNetX MNXR94217.
- 2-Acyl-sn-glycero-3-phosphoethanolamine (n-C14:0) + H2O => sn-Glycero-3-phosphoethanolamine + H+ + tetradecanoate (n-C14:0) in the cytoplasm. Lysophospholipase L2 (2-acylglycerophosphoethanolamine, n-C14:0) (EC 3.1.1.5), encoded by ERR2230057.contigs.RAST.CDS.634. MetaNetX MNXR3312.
- 2-Acyl-sn-glycero-3-phosphoethanolamine (n-C14:1) + H2O => sn-Glycero-3-phosphoethanolamine + H+ + tetradecenoate (n-C14:1) in the cytoplasm. Lysophospholipase L2 (2-acylglycerophosphoethanolamine, n-C14:1) (EC 3.1.1.5), encoded by ERR2230057.contigs.RAST.CDS.634. MetaNetX MNXR94218.
- 2-Acyl-sn-glycero-3-phosphoethanolamine (n-C16:0) + H2O => sn-Glycero-3-phosphoethanolamine + H+ + Hexadecanoate (n-C16:0) in the cytoplasm. Lysophospholipase L2 (2-acylglycerophosphoethanolamine, n-C16:0) (EC 3.1.1.5), encoded by ERR2230057.contigs.RAST.CDS.634. MetaNetX MNXR69370.
- 2-Acyl-sn-glycero-3-phosphoethanolamine (n-C16:1) + H2O => sn-Glycero-3-phosphoethanolamine + H+ + Hexadecenoate (n-C16:1) in the cytoplasm. Lysophospholipase L2 (2-acylglycerophosphoethanolamine, n-C16:1) (EC 3.1.1.5), encoded by ERR2230057.contigs.RAST.CDS.634. MetaNetX MNXR94219.
- 2-Acyl-sn-glycero-3-phosphoethanolamine (n-C18:0) + H2O => sn-Glycero-3-phosphoethanolamine + H+ + octadecanoate (n-C18:0) in the cytoplasm. Lysophospholipase L2 (2-acylglycerophosphoethanolamine, n-C18:0) (EC 3.1.1.5), encoded by ERR2230057.contigs.RAST.CDS.634. MetaNetX MNXR69371.
- 2-Acyl-sn-glycero-3-phosphoethanolamine (n-C18:1) + H2O => sn-Glycero-3-phosphoethanolamine + H+ + octadecenoate (n-C18:1) in the cytoplasm. Lysophospholipase L2 (2-acylglycerophosphoethanolamine, n-C18:1) (EC 3.1.1.5), encoded by ERR2230057.contigs.RAST.CDS.634. MetaNetX MNXR94220.
- 2-Acyl-sn-glycero-3-phosphoglycerol (n-C12:0) + H2O => laurate + Glycerophosphoglycerol + H+ in the cytoplasm. Lysophospholipase L2 (2-acylglycerophosphoglycerol, n-C12:0) (EC 3.1.1.5), encoded by ERR2230057.contigs.RAST.CDS.634. MetaNetX MNXR94221.
- 2-Acyl-sn-glycero-3-phosphoglycerol (n-C14:0) + H2O => Glycerophosphoglycerol + H+ + tetradecanoate (n-C14:0) in the cytoplasm. Lysophospholipase L2 (2-acylglycerophosphoglycerol, n-C14:0) (EC 3.1.1.5), encoded by ERR2230057.contigs.RAST.CDS.634. MetaNetX MNXR94222.
- 2-Acyl-sn-glycero-3-phosphoglycerol (n-C14:1) + H2O => Glycerophosphoglycerol + H+ + tetradecenoate (n-C14:1) in the cytoplasm. Lysophospholipase L2 (2-acylglycerophosphoglycerol, n-C14:1) (EC 3.1.1.5), encoded by ERR2230057.contigs.RAST.CDS.634. MetaNetX MNXR94223.
- 2-Acyl-sn-glycero-3-phosphoglycerol (n-C16:0) + H2O => Glycerophosphoglycerol + H+ + Hexadecanoate (n-C16:0) in the cytoplasm. Lysophospholipase L2 (2-acylglycerophosphoglycerol, n-C16:0) (EC 3.1.1.5), encoded by ERR2230057.contigs.RAST.CDS.634. MetaNetX MNXR94224.
- 2-Acyl-sn-glycero-3-phosphoglycerol (n-C16:1) + H2O => Glycerophosphoglycerol + H+ + Hexadecenoate (n-C16:1) in the cytoplasm. Lysophospholipase L2 (2-acylglycerophosphoglycerol, n-C16:1) (EC 3.1.1.5), encoded by ERR2230057.contigs.RAST.CDS.634. MetaNetX MNXR94225.
- 2-Acyl-sn-glycero-3-phosphoglycerol (n-C18:0) + H2O => Glycerophosphoglycerol + H+ + octadecanoate (n-C18:0) in the cytoplasm. Lysophospholipase L2 (2-acylglycerophosphoglycerol, n-C18:0) (EC 3.1.1.5), encoded by ERR2230057.contigs.RAST.CDS.634. MetaNetX MNXR94226.
- 2-Acyl-sn-glycero-3-phosphoglycerol (n-C18:1) + H2O => Glycerophosphoglycerol + H+ + octadecenoate (n-C18:1) in the cytoplasm. Lysophospholipase L2 (2-acylglycerophosphoglycerol, n-C18:1) (EC 3.1.1.5), encoded by ERR2230057.contigs.RAST.CDS.634. MetaNetX MNXR94227.